Membrane Lipid Metabolism in Acholeplasma hippikon ATCC 29725
Subsystem of EMBL GEMs Acholeplasma hippikon ATCC 29725, a genome-scale metabolic model of Acholeplasma hippikon ATCC 29725. It holds 20 reactions and 11 genes.
The model file names no subsystems; reactions are grouped by the subsystem or pathway that their identifiers have in BiGG, VMH, KEGG or MetaCyc, so a group may be only a fragment of its pathway.

reaction | equation | compartment | EC | gene rule | PMID
Acetyl-CoA acyltransferase (hexadecanoyl-CoA), (r) | 3-Oxooctadecanoyl-CoA + CoA <=> Acetyl-CoA + Palmitoyl-CoA (n-C16:0CoA) | cytosol | - | - | -
Acetyl-CoA C-acetyltransferase | 2 Acetyl-CoA <=> Acetoacetyl-CoA + CoA | cytosol | 2.3.1.9 | WP_035368116.1 or WP_035369115.1 | -
Acetyl-CoA C-acyltransferase (butanoyl-CoA) (r) | Acetyl-CoA + Butanoyl-CoA <=> 3-Oxohexanoyl-CoA + CoA | cytosol | 2.3.1.9 | WP_035368116.1 | -
Acetyl-CoA C-acyltransferase (tetradecanoyl-CoA) (r) | Acetyl-CoA + Tetradecanoyl-CoA (n-C14:0CoA) <=> 3-Oxohexadecanoyl-CoA + CoA | cytosol | 2.3.1.9 | - | -
3-hydroxyacyl-CoA dehydrogenase (3-oxohexadecanoyl-CoA) | 3-Oxohexadecanoyl-CoA + H+ + NADH <=> (S)-3-Hydroxyhexadecanoyl-CoA + NAD+ | cytosol | 1.1.1.35 | - | -
3-hydroxyacyl-CoA dehydratase (3-hydroxyhexadecanoyl-CoA) | (S)-3-Hydroxyhexadecanoyl-CoA <=> H2O + Trans-Hexadec-2-enoyl-CoA | cytosol | 4.2.1.74 | - | -
Acyl-CoA dehydrogenase (hexadecanoyl-CoA) | FAD + Palmitoyl-CoA (n-C16:0CoA) <=> FADH2 + Trans-Hexadec-2-enoyl-CoA | cytosol | 1.3.99.3 | - | -
3-cis-2-trans-enoyl-CoA isomerase | Hexadecenoyl-CoA (n-C16:1CoA) <=> Trans-Hexadec-2-enoyl-CoA | cytosol | 5.3.3.8 | - | -
Acetyl-CoA carboxylase | Acetyl-CoA + ATP + Bicarbonate => ADP + H+ + Malonyl-CoA + Phosphate | cytosol | 6.4.1.2 | WP_035369021.1 and WP_035369022.1 and WP_035369023.1 and WP_035369024.1 | -
Malonyl-CoA-ACP transacylase | Acyl carrier protein + Malonyl-CoA <=> CoA + Malonyl-[acyl-carrier protein] | cytosol | 2.3.1.86 | WP_035369028.1 | -
Beta-ketoacyl-ACP synthase | Acetyl-ACP + H+ + Malonyl-[acyl-carrier protein] => Acyl carrier protein + Acetoacetyl-ACP + CO2 | cytosol | 2.3.1.86 | WP_035369026.1 or WP_035369031.1 or (WP_035369026.1 and WP_035369031.1) | -
Acetyl-CoA ACP transacylase | Acyl carrier protein + Acetyl-CoA <=> Acetyl-ACP + CoA | cytosol | 2.3.1.86 | WP_035369026.1 or WP_035369031.1 or (WP_035368489.1 and WP_035369026.1) or (WP_035369020.1 and WP_035369026.1) | -
Beta-ketoacyl-ACP synthase (2) | Acetyl-CoA + H+ + Malonyl-[acyl-carrier protein] => Acetoacetyl-ACP + CO2 + CoA | cytosol | 2.3.1.180 | WP_035369026.1 or WP_035369031.1 or (WP_035369026.1 and WP_035369031.1) | -
Malonyl-ACP decarboxylase | H+ + Malonyl-[acyl-carrier protein] => Acetyl-ACP + CO2 | cytosol | 4.1.1.87 | WP_035369026.1 or WP_035369031.1 | -
Acyl-CoA dehydrogenase (tetradecanoyl-CoA) | FAD + Tetradecanoyl-CoA (n-C14:0CoA) <=> FADH2 + Trans-Tetradec-2-enoyl-CoA | cytosol | 1.3.99.3 | - | -
3-hydroxyacyl-CoA dehydratase (3-hydroxytetradecanoyl-CoA) | (S)-3-Hydroxytetradecanoyl-CoA <=> H2O + Trans-Tetradec-2-enoyl-CoA | cytosol | 4.2.1.74 | - | -
3-cis-2-trans-enoyl-CoA isomerase | Octadecenoyl-CoA (n-C18:1CoA) <=> Trans-Octadec-2-enoyl-CoA | cytosol | 5.3.3.8 | - | -
3-hydroxyacyl-CoA dehydratase (3-hydroxyoctadecanoyl-CoA) | (S)-3-Hydroxyoctadecanoyl-CoA <=> H2O + Trans-Octadec-2-enoyl-CoA | cytosol | 4.2.1.134 | - | -
3-hydroxyacyl-CoA dehydrogenase (3-oxotetradecanoyl-CoA) | 3-Oxotetradecanoyl-CoA + H+ + NADH <=> (S)-3-Hydroxytetradecanoyl-CoA + NAD+ | cytosol | 1.1.1.35 | - | -
3-hydroxyacyl-CoA dehydrogenase (3-oxooctadecanoyl-CoA), peroxisomal | 3-Oxooctadecanoyl-CoA + H+ + NADH <=> (S)-3-Hydroxyoctadecanoyl-CoA + NAD+ | cytosol | 1.1.1.35 | - | -